Dioxin degradation - Pseudomonas mediterranea
KEGG pathway pmed00621
Organism: Pseudomonas mediterranea (Prokaryotes > Bacteria > other Gammaproteobacteria > Pseudomonas)
Genes are placed on KEGG's reference pathway by orthology. The organism may not use every step.
Class: Metabolism > Xenobiotics biodegradation and metabolism

Dioxins and dioxin-like compounds, including PCDDs, PCDFs and PCBs, are persistent organic pollutants (POPs) that are resistant to environmental degradation. However, POPs can be degraded by certain microorganisms with acquisition of a novel set of enzymes, such as biphenyl degradation by Paraburkholderia xenovorans LB400 involving four novel enzymes encoded in operon-like structures. DDT, another POP, and carbazol are also known to be degraded in similar pathways.

Reactions:
  2-Hydroxy-2,4-pentadienoate => 4-Hydroxy-2-oxopentanoate. 2-Hydroxy-2,4-pentadienoate + H2O <=> 4-Hydroxy-2-oxopentanoate (R02601, EC 4.2.1.80). Catalysed by 2-oxopent-4-enoate/cis-2-oxohex-4-enoate hydratase: E3Z27_14780.
  2-Hydroxymuconate <=> gamma-Oxalocrotonate (R03966, EC 5.3.2.6). Catalysed by 4-oxalocrotonate tautomerase: E3Z27_15295.
